Organism: Gordonia jinghuaiqii. Proteins placed by automatic annotation (unreviewed entries).

Sub-pathway: AMP from IMP
Step 1 of 2: adenylosuccinate synthase (EC 6.3.4.4). Genes: purA (H1R19_19195, A0A7D7R1L8)
  IMP + L-aspartate + GTP = N(6)-(1,2-dicarboxyethyl)-AMP + GDP + phosphate + 2 H(+) [RHEA:15753]
Step 2 of 2: adenylosuccinate lyase (EC 4.3.2.2). Genes: H1R19_03530 (A0A7D7LWM0)
  N(6)-(1,2-dicarboxyethyl)-AMP = fumarate + AMP [RHEA:16853]
  (2S)-2-[5-amino-1-(5-phospho-beta-D-ribosyl)imidazole-4-carboxamido]succinate = 5-amino-1-(5-phospho-beta-D-ribosyl)imidazole-4-carboxamide + fumarate [RHEA:23920]

Pathway: AMP biosynthesis via de novo pathway (purine metabolism) in Gordonia jinghuaiqii.
